L-arginine biosynthesis in Cyclobacterium xiamenense

Class: Amino-acid biosynthesis. Proteins placed by automatic annotation (unreviewed entries).

Sub-pathway: N(2)-acetyl-L-ornithine from L-glutamate
Step 1 of 4: amino-acid N-acetyltransferase (EC 2.3.1.1); glutamate N-acetyltransferase (EC 2.3.1.35). Genes: argJ (SAMN05192553_10775, A0A1H7AKW4)
  L-glutamate + acetyl-CoA = N-acetyl-L-glutamate + CoA + H(+) [RHEA:24292]
  N(2)-acetyl-L-ornithine + L-glutamate = N-acetyl-L-glutamate + L-ornithine [RHEA:15349]
Step 2 of 4: acetylglutamate kinase (EC 2.7.2.8). Genes: argB (SAMN05192553_101488, A0A1H6TV65), argB (SAMN05192553_10778, A0A1H7AI04)
  N-acetyl-L-glutamate + ATP = N-acetyl-L-glutamyl 5-phosphate + ADP [RHEA:14629]
Step 3 of 4: N-acetyl-gamma-glutamyl-phosphate reductase (EC 1.2.1.38). Genes: argC (SAMN05192553_101491, A0A1H6U6R8), argC (SAMN05192553_10776, A0A1H7AMZ7)
  N-acetyl-L-glutamate 5-semialdehyde + phosphate + NADP(+) = N-acetyl-L-glutamyl 5-phosphate + NADPH + H(+) [RHEA:21588]
Step 4 of 4: acetylornithine transaminase (EC 2.6.1.11). Genes: argD (SAMN05192553_10777, A0A1H7AI29)
  N(2)-acetyl-L-ornithine + 2-oxoglutarate = N-acetyl-L-glutamate 5-semialdehyde + L-glutamate [RHEA:18049]

Sub-pathway: carbamoyl phosphate from bicarbonate
Step 1 of 1: carbamoyl-phosphate synthase (glutamine-hydrolyzing) (EC 6.3.5.5). Genes: carA (SAMN05192553_103612, A0A1H6YFU4)
  hydrogencarbonate + L-glutamine + 2 ATP + H2O = carbamoyl phosphate + L-glutamate + 2 ADP + phosphate + 2 H(+) [RHEA:18633]
  L-glutamine + H2O = L-glutamate + NH4(+) [RHEA:15889]

Sub-pathway: L-arginine from L-ornithine and carbamoyl phosphate
Step 3 of 3: argininosuccinate lyase (EC 4.3.2.1). Genes: argH (SAMN05192553_101486, A0A1H6TUU2)
  2-(N(omega)-L-arginino)succinate = fumarate + L-arginine [RHEA:24020]

Not placed at a step:
Member: N-succinylornithine carbamoyltransferase (EC 2.1.3.11). Genes: argF' (SAMN05192553_101489, A0A1H6TXK0)
  N(2)-succinyl-L-ornithine + carbamoyl phosphate = N(2)-succinyl-L-citrulline + phosphate + H(+) [RHEA:25884]
Other members. Genes: SAMN05192553_101492 (A0A1H6TVF6)
